Pathway: Sulfur relay system - Candidatus Dehalogenimonas loeffleri
KEGG pathway dlf04122
Organism: Candidatus Dehalogenimonas loeffleri (Prokaryotes > Bacteria > Chloroflexota > Dehalogenimonas)
The steps and any description are KEGG's general ones. This genome's genes are matched to them by orthology.
Only part of this genome's gene assignments is listed here.
Class: Genetic Information Processing > Folding, sorting and degradation

[Genes]
* mnmA (V8247_04690): tRNA-uridine 2-sulfurtransferase [K00566; EC 2.8.1.13]
* moaC (V8247_08555): cyclic pyranopterin monophosphate synthase [K03637; EC 4.6.1.17]
* moaA (V8247_08550): GTP 3',8-cyclase [K03639; EC 4.1.99.22]
